Protoheme biosynthesis in Tenacibaculum skagerrakense

Class: Porphyrin-containing compound metabolism. Proteins placed by automatic annotation (unreviewed entries).

Sub-pathway: protoheme from protoporphyrin-IX
Step 1 of 1: protoporphyrin ferrochelatase (EC 4.98.1.1); coproporphyrin ferrochelatase (EC 4.99.1.9). Genes: hemH (EV195_10542, A0A4R2NSS0)
  heme b + 2 H(+) = protoporphyrin IX + Fe(2+) [RHEA:22584]
  Fe-coproporphyrin III + 2 H(+) = coproporphyrin III + Fe(2+) [RHEA:49572]
